L-threonine biosynthesis in Dethiobacter alkaliphilus AHT 1

Class: Amino-acid biosynthesis. Proteins placed by automatic annotation (unreviewed entries).

Sub-pathway: L-threonine from L-aspartate
Step 1 of 5: aspartate kinase (EC 2.7.2.4). Genes: DealDRAFT_0282 (C0GCS3), DealDRAFT_1421 (C0GG12), DealDRAFT_2439 (C0GIY0)
  L-aspartate + ATP = 4-phospho-L-aspartate + ADP [RHEA:23776]
Step 2 of 5: aspartate-semialdehyde dehydrogenase (EC 1.2.1.11). Genes: asd (DealDRAFT_1422, C0GG13)
  L-aspartate 4-semialdehyde + phosphate + NADP(+) = 4-phospho-L-aspartate + NADPH + H(+) [RHEA:24284]
Step 3 of 5: homoserine dehydrogenase (EC 1.1.1.3). Genes: DealDRAFT_0280 (C0GCS1)
  L-homoserine + NADP(+) = L-aspartate 4-semialdehyde + NADPH + H(+) [RHEA:15761]
Step 4 of 5: homoserine kinase (EC 2.7.1.39). Genes: thrB (DealDRAFT_0281, C0GCS2)
  L-homoserine + ATP = O-phospho-L-homoserine + ADP + H(+) [RHEA:13985]
Step 5 of 5: threonine synthase (EC 4.2.3.1). Genes: DealDRAFT_2232 (C0GIC3)
  O-phospho-L-homoserine + H2O = L-threonine + phosphate [RHEA:10840]
